Polyisoprenoid biosynthesis

Organism: Lactuca sativa
Source: Plant Reactome R-LSA-1119367; GO: isoprenoid biosynthetic process (GO:0008299)

Inferred computationally, by protein orthology, from the curated rice pathway; names of forms and residue numbers follow that pathway's proteins.

Parent pathway: Secondary metabolism

Steps (the source gives no order):

Reaction 1: isopentenyl-diphosphate delta-isomerase
Reaction: IPPP → DMAPP
Compartment: plastid stroma
Enzyme or catalyst: gene-LSAT_2X17540, isopentenyl-diphosphate delta-isomerase activity (EC 5.3.3.2)
Where:
  IPPP = isopentenyl diphosphate(3-)
  DMAPP = prenyl diphosphate
Follows, from another pathway: 1-hydroxy-2-methyl-2-(E)-butenyl 4-diphosphate+NAD(P)H+H+->delta3-isopentenyl-PP+NAD(P)++H2O (in Methylerythritol phosphate pathway)

Reaction 2: a trans-polyisoprenyln-PP+delta3-isopentenyl-PP->a trans-polyisoprenyln-PP+diphosphate
Reaction: a trans-polyisoprenyln-PP + IPPP → a trans-polyisoprenyln-PP + PPi
Compartment: plastid stroma
Enzyme or catalyst: gene-LSAT_5X126281, transferase activity, transferring alkyl or aryl (other than methyl) groups (EC 2.5, 2.5.1)

Reaction 3: di-trans,poly-cis-decaprenylcistransferase
Reaction: a cis,trans-polyisoprenyln-PP + IPPP → a cis,trans-polyisoprenyln-PP + PPi
Compartment: plastid stroma
Enzyme or catalyst: Homologues of dehydrodolichyl diphosphate synthase (LOC_OS07G41680.1), transferase activity, transferring alkyl or aryl (other than methyl) groups (EC 2.5, 2.5.1)
Where:
  Homologues of dehydrodolichyl diphosphate synthase (LOC_OS07G41680.1) = any of gene-LSAT_2X73420, gene-LSAT_8X112280, gene-LSAT_6X43520

Participating genes (5): gene-LSAT_2X17540, gene-LSAT_2X73420, gene-LSAT_5X126281, gene-LSAT_6X43520, gene-LSAT_8X112280